Organism: Zea mays CML52
Source: MaizeGDB_E2P2_CML52 E2P2 pathway table (computationally predicted pathway/genome database)

Reactions in order:
1. a tetrahydrofolate + ATP + formate <=> an N10-formyltetrahydrofolate + ADP + phosphate (EC 6.3.4.3)
   enzyme: formate--tetrahydrofolate ligase, encoded by Zm00019ab302790
2. an N10-formyltetrahydrofolate + H+ <=> a 5,10-methenyltetrahydrofolate + H2O (EC 3.5.4.9)
   enzyme: methenyltetrahydrofolate cyclohydrolase, encoded by Zm00019ab095120, Zm00019ab198490, Zm00019ab342080
3. a 5,10-methenyltetrahydrofolate + NADPH <=> a 5,10-methylenetetrahydrofolate + NADP+ (EC 1.5.1.5)
   enzyme: methylenetetrahydrofolate dehydrogenase (NADP(+)), encoded by Zm00019ab095120, Zm00019ab198490, Zm00019ab342080

Genes (4): Zm00019ab302790, Zm00019ab095120, Zm00019ab198490, Zm00019ab342080

The pathway described above is: formate assimilation into 5,10-methylenetetrahydrofolate

Identifier: PWY-1722
Pathway class: C1 Compound Utilization and Assimilation
Linked pathways: an N10-formyltetrahydrofolate -> 5-aminoimidazole ribonucleotide biosynthesis I
Evidence in the reference record: computational

Summary (from the reference record of this pathway):
General Background The transfer of one-carbon units is essential in several pathways of cellular metabolism. In many of these processes, one-carbon transfers are mediated by the coenzyme tetrahydrofolate (THF). Modified derivatives of THF supply the activated one-carbon units required for the biosynthesis of purines, thymidylate, L-methionine, L-histidine, (R)-pantothenate, and formylmethionyl-tRNAfmet. Various catabolic reactions generate specific one-carbon derivatives of THF, which are then interconverted between different oxidation states. The enzymes involved are EC 6.3.4.3, formate—tetrahydrofolate ligase, EC 3.5.4.9, methenyltetrahydrofolate cyclohydrolase, and EC 1.5.1.5, methylenetetrahydrofolate dehydrogenase (NADP+). In many eukaryotes (plants excluded) these three activities are catalyzed by a single trifunctional enzyme known as the C1-THF synthase. In the yeast Saccharomyces cerevisiae it has been shown that two forms of this enzyme exist - a cytosolic enzyme, and a mitochondrial enzyme [PMID 2836393]. About this pathway in methylotrophs Methylotrophic bacteria produce very large amounts of formaldehyde, which serves as a central intermediate in biosynthesis. It has been suggested that the formaldehyde concentration in the cytoplasm of a methylotroph would rise to 100mM in less than 1 minute if formaldehyde consumption would stop [PMID 11073907]. Several different pathways for Formaldehyde Oxidation are known in bacteria, encoded by unrelated or distantly related genes. In a pathway of major importance in methylotrophs, formaldehyde is converted to formate by enzymes that utilize the "archaea-like" cofactor tetrahydromethanopterin (H4MPT) (see formaldehyde oxidation V (H4MPT pathway)). The formate is then directed to the serine cycle for biosynthesis of metabolic building blocks. This pathway is utilized in methylotrophs for the assimilation of the formate into 5,10-methylene-tetrahydrofolate, which is fed to the serine cycle [PMID 14645277]. Note that the tetrahydrofolate-based pathway shown here is a major biosynthetic pathway, while the tetrahydromethanopterin pathway is used mostly for the generation of reducing power and ATP.
